respiration (anaerobic)

Organism: Listeria monocytogenes 10403S
Source: 10403s_RastCyc 1.0.2.1
This pathway was predicted computationally in this organism.

Identifier: ANARESP1-PWY
Synonyms: anaerobic respiration
Pathway class: Anaerobic Respiration
Evidence: computational

Reactions in order:
1. 2-phospho-D-glycerate <=> phosphoenolpyruvate + H2O (EC 4.2.1.11; 2PGADEHYDRAT-RXN)
   enzyme: Enolase, encoded by eno (LMRG_01793)
2. H+ + phosphoenolpyruvate + ADP <=> ATP + pyruvate (EC 2.7.1.40; PEPDEPHOS-RXN)
   enzyme: Pyruvate kinase (EC 2.7.1.40), encoded by LMRG_01397
3. pyruvate + coenzyme A + NAD+ => acetyl-CoA + CO2 + NADH (EC 1.2.1; PYRUVDEH-RXN)
   enzyme: pyruvate dehydrogenase, encoded by LMRG_00517; evidence: computational, PMID 15189570
4. oxaloacetate + acetyl-CoA + H2O => H+ + citrate + coenzyme A (EC 2.3.3.1; CITSYN-RXN)
   enzyme: Citrate synthase (si) (EC 2.3.3.1), encoded by LMRG_01400
5. citrate => cis-aconitate + H2O (EC 4.2.1.3; ACONITATEDEHYDR-RXN)
   enzyme: Aconitate hydratase, encoded by citB (LMRG_01325); evidence: PMID 16352834
6. cis-aconitate + H2O => D-threo-isocitrate (EC 4.2.1.3; ACONITATEHYDR-RXN)
   enzyme: Aconitate hydratase, encoded by citB (LMRG_01325); evidence: PMID 16352834
7. D-threo-isocitrate + NADP+ => 2-oxoglutarate + CO2 + NADPH (EC 1.1.1.42; ISOCITDEH-RXN)
   enzyme: FIG000600: Isocitrate dehydrogenase [NADP] (EC 1.1.1.42), encoded by LMRG_01401
8. phosphoenolpyruvate + bicarbonate => phosphate + oxaloacetate (EC 4.1.1.31; PEPCARBOX-RXN)
   no enzyme is linked to this step in the database
   follows step 1
9. H+ + oxaloacetate + NADH <=> (S)-malate + NAD+ (EC 1.1.1.37; MALATE-DEH-RXN)
   enzyme: malate dehydrogenase, encoded by ldh (LMRG_02632); evidence: computational, PMID 15189570
10. (S)-malate => fumarate + H2O (EC 4.2.1.2; FUMHYDR-RXN)
   enzyme: Fumarate hydratase class II (EC 4.2.1.2), encoded by LMRG_01607
11. fumarate [in] + a menaquinol => succinate [in] + a menaquinone (EC 1.3.5.4; R601-RXN; location: inner membrane (sensu Gram-negative Bacteria))
   enzyme: fumarate reductase, encoded by LMRG_01172; evidence: computational, PMID 15189570
12. pyruvate + coenzyme A => formate + acetyl-CoA (EC 2.3.1.54; PYRUVFORMLY-RXN)
   enzyme: FIG003971: Pyruvate formate-lyase (EC 2.3.1.54), encoded by LMRG_00858, LMRG_01064
   follows step 2
13. H+ + formate => CO2 + H2 (FHLMULTI-RXN)
   enzyme: formate hydrogenlyase complex, encoded by LMRG_02681; evidence: computational, PMID 15189570

Genes (12): eno, LMRG_01397, LMRG_00517, LMRG_01400, citB, LMRG_01401, ldh, LMRG_01607, LMRG_01172, LMRG_00858, LMRG_01064, LMRG_02681
